Pathway: Phenylalanine, tyrosine and tryptophan biosynthesis - Ovis aries (sheep)
KEGG pathway oas00400
Organism: Ovis aries (sheep) (Eukaryotes > Animals > Mammals > Artiodactyla)
The steps and any description are KEGG's general ones. This genome's genes are matched to them by orthology.
Class: Metabolism > Amino acid metabolism

## Reactions
* Phenylpyruvate <=> L-Phenylalanine. L-Phenylalanine + 2-Oxoglutarate <=> Phenylpyruvate + L-Glutamate (R00694, EC 2.6.1.1, 2.6.1.5). Catalysed by tyrosine aminotransferase: TAT (101104679); aspartate aminotransferase, cytoplasmic: GOT1L1 (101111158), GOT1 (101118747); aspartate aminotransferase, mitochondrial: GOT2 (443093).
* 3-(4-Hydroxyphenyl)pyruvate <=> L-Tyrosine. L-Tyrosine + 2-Oxoglutarate <=> 3-(4-Hydroxyphenyl)pyruvate + L-Glutamate (R00734, EC 2.6.1.1, 2.6.1.5). Catalysed by tyrosine aminotransferase: TAT; aspartate aminotransferase, cytoplasmic: GOT1L1, GOT1; aspartate aminotransferase, mitochondrial: GOT2.
* L-Phenylalanine => Phenylpyruvate. L-Phenylalanine + H2O + Oxygen <=> Phenylpyruvate + Ammonia + Hydrogen peroxide (R00689, EC 1.4.3.2). Catalysed by L-amino-acid oxidase: 101103614, IL4I1 (105602079).
* L-Phenylalanine => L-Tyrosine. Tetrahydrobiopterin + L-Phenylalanine + Oxygen <=> Dihydrobiopterin + L-Tyrosine + H2O (R01795, EC 1.14.16.1). Catalysed by phenylalanine-4-hydroxylase: PAH (101110405).
* L-Tyrosine => 3-(4-Hydroxyphenyl)pyruvate. L-Tyrosine + H2O + Oxygen <=> 3-(4-Hydroxyphenyl)pyruvate + Ammonia + Hydrogen peroxide (R00729, EC 1.4.3.2). Catalysed by L-amino-acid oxidase: 101103614, IL4I1.
